RPH3A: predicted functional interactions
Reactome functional interaction network. Organism: Homo sapiens.

- RPH3A has a predicted functional interaction (classifier score) with DOC2B (0.93), RAB3A (0.96), RAB3B (0.96), RAB3C (0.91), RAB8A (0.93), SYT4 (0.89), SYTL4 (0.89).